Pathway: Carbapenem biosynthesis - Thermoleptolyngbya sichuanensis
KEGG pathway theu00332
Organism: Thermoleptolyngbya sichuanensis (Prokaryotes > Bacteria > Cyanobacteriota > Thermoleptolyngbya)
The steps and any description are KEGG's general ones. This genome's genes are matched to them by orthology.
Class: Metabolism > Biosynthesis of other secondary metabolites

Carbapenems are broad-spectrum beta-lactam antibiotics, which are often considered as the antibiotics of last resort. A naturally occurring carbapenem, thienamycin, was first discovered in Streptomyces cattleya. This diagram shows how a simple carbapenem, carbapenem-3-carboxylate, is synthesized from malonyl-CoA and pyrroline-5-carboxylate. For structurally complex carbapenems, such as thienamycin, olivanic acid, epi-thienamycin and carbapenems of the OA-6129 group, uncertainty remains about the mechanism and timing for the inversion of the C-5 carbapenam bridgehead, the desaturation of the C-2/C-3 bond and the attachment of the C-2 and C-6 side chains.

## Reactions
L-Glutamate => L-Glutamyl 5-phosphate. ATP + L-Glutamate <=> ADP + L-Glutamyl 5-phosphate (R00239, EC 2.7.2.11). Catalysed by glutamate 5-kinase: proB (HPC62_04445).
L-Glutamyl 5-phosphate => L-Glutamate 5-semialdehyde. L-Glutamate 5-semialdehyde + Orthophosphate + NADP+ <=> L-Glutamyl 5-phosphate + NADPH + H+ (R03313, EC 1.2.1.41). Catalysed by glutamate-5-semialdehyde dehydrogenase: HPC62_10695, HPC62_17130.
